A KEGG organism pathway
Organism: Magnetococcus marinus (Prokaryotes > Bacteria > other Pseudomonadota > Magnetococcus)
The steps and any description are KEGG's general ones. This genome's genes are matched to them by orthology.

## Reaction sequence 1
1) Phosphatidate => CDP-diacylglycerol. CTP + Phosphatidate <=> Diphosphate + CDP-diacylglycerol (R01799, EC 2.7.7.41). Catalysed by phosphatidate cytidylyltransferase: Mmc1_1845.
2) CDP-diacylglycerol => Phosphatidylserine. CDP-diacylglycerol + L-Serine <=> CMP + Phosphatidylserine (R01800, EC 2.7.8.8). Catalysed by CDP-diacylglycerol---serine O-phosphatidyltransferase: Mmc1_0902.
3) Phosphatidylserine => Phosphatidylethanolamine. Phosphatidylserine <=> Phosphatidylethanolamine + CO2 (R02055, EC 4.1.1.65). Catalysed by phosphatidylserine decarboxylase: Mmc1_0901.

## Further reactions
- 1,2-Diacyl-sn-glycerol => Phosphatidate. ATP + 1,2-Diacyl-sn-glycerol <=> ADP + Phosphatidate (R02240, EC 2.7.1.107). Catalysed by diacylglycerol kinase (ATP): Mmc1_2290.
- sn-Glycero-3-phosphocholine => sn-Glycerol 3-phosphate + Choline. sn-Glycero-3-phosphocholine + H2O <=> Choline + sn-Glycerol 3-phosphate (R01030, EC 3.1.4.46). Catalysed by glycerophosphoryl diester phosphodiesterase: Mmc1_0646.
- sn-Glycerol 3-phosphate <=> Glycerone phosphate. sn-Glycerol 3-phosphate + NAD+ <=> Glycerone phosphate + NADH + H+ (R00842, EC 1.1.1.94). Catalysed by glycerol-3-phosphate dehydrogenase (NAD(P)+): Mmc1_0741.
- 1-Acyl-sn-glycerol 3-phosphate => Phosphatidate. Phosphatidate + CoA <=> 1-Acyl-sn-glycerol 3-phosphate + Acyl-CoA (R02241, EC 2.3.1.51). Catalysed by 1-acyl-sn-glycerol-3-phosphate acyltransferase: Mmc1_2324.
- sn-Glycerol 3-phosphate <=> Glycerone phosphate. sn-Glycerol 3-phosphate + NADP+ <=> Glycerone phosphate + NADPH + H+ (R00844, EC 1.1.1.94). Catalysed by glycerol-3-phosphate dehydrogenase (NAD(P)+): Mmc1_0741.
- sn-Glycerol 3-phosphate <=> Glycerone phosphate. sn-Glycerol 3-phosphate + FAD <=> Glycerone phosphate + FADH2 (R00848, EC 1.1.5.3). Catalysed by glycerol-3-phosphate dehydrogenase: Mmc1_2531.
- sn-Glycerol 3-phosphate => 1-Acyl-sn-glycerol 3-phosphate. Acyl phosphate + sn-Glycerol 3-phosphate <=> 1-Acyl-sn-glycerol 3-phosphate + Orthophosphate (R12241, EC 2.3.1.275). Catalysed by acyl phosphate:glycerol-3-phosphate acyltransferase: Mmc1_3662.
- sn-Glycero-3-phosphoethanolamine => Ethanolamine + sn-Glycerol 3-phosphate. sn-Glycero-3-phosphoethanolamine + H2O <=> Ethanolamine + sn-Glycerol 3-phosphate (R01470, EC 3.1.4.46). Catalysed by glycerophosphoryl diester phosphodiesterase: Mmc1_0646.
- 2-Acyl-sn-glycero-3-phosphoethanolamine => Phosphatidylethanolamine. Acyl-[acyl-carrier protein] + 2-Acyl-sn-glycero-3-phosphoethanolamine <=> Acyl-carrier protein + Phosphatidylethanolamine (R04864, EC 2.3.1.40). Catalysed by acyl-[acyl-carrier-protein]-phospholipid O-acyltransferase / long-chain-fatty-acid--[acyl-carrier-protein] ligase: Mmc1_0891.
- CDP-diacylglycerol => Phosphatidylglycerophosphate. CDP-diacylglycerol + sn-Glycerol 3-phosphate <=> CMP + Phosphatidylglycerophosphate (R01801, EC 2.7.8.5). Catalysed by CDP-diacylglycerol---glycerol-3-phosphate 3-phosphatidyltransferase: Mmc1_1878.
- Phosphatidylglycerophosphate => Phosphatidylglycerol. Phosphatidylglycerophosphate + H2O <=> Phosphatidylglycerol + Orthophosphate (R02029, EC 3.1.3.27). Catalysed by phosphatidylglycerophosphatase A: Mmc1_0491.
- CDP-diacylglycerol + Phosphatidylglycerol => Cardiolipin. Phosphatidylglycerol + CDP-diacylglycerol <=> Cardiolipin + CMP (R02030, EC 2.7.8.41). Catalysed by cardiolipin synthase (CMP-forming): Mmc1_2314.

This pathway is Glycerophospholipid metabolism - Magnetococcus marinus.
KEGG pathway mgm00564
Class: Metabolism > Lipid metabolism

## Modules complete in this genome
- Phosphatidylethanolamine (PE) biosynthesis, PA => PS => PE (M00093)
